arsenate detoxification II (glutaredoxin)

Organism: Zea mays M162W
Source: MaizeGDB_E2P2_M162W E2P2 pathway table (computationally predicted pathway/genome database)

Identifier: PWY-4621
Pathway class: Arsenic Compound Detoxification
Evidence in the reference record: computational

Reactions in order:
1. arsenate + glutathione + a reduced glutaredoxin + 2 H+ => arsenous acid + a [glutaredoxin]-glutathione disulfide + H2O (EC 1.20.4.1; RXN-982)
   enzyme: arsenate reductase (glutathione/glutaredoxin), encoded by Zm00033ab027420, Zm00033ab282550, Zm00033ab416440
2. ATP [in] + arsenite [in] + H2O [in] => ADP [in] + arsenite [out] + phosphate [in] + H+ [in] (EC 7.3.2.7; 3.6.3.16-RXN)
   no enzyme is linked to this step in the database

Genes (3): Zm00033ab027420, Zm00033ab282550, Zm00033ab416440
